Organism: Halomonas shengliensis. Proteins placed by automatic annotation (unreviewed entries).

Sub-pathway: D-alanine from L-alanine
Step 1 of 1: alanine racemase (EC 5.1.1.1). Genes: SAMN04487957_101308 (A0A1H0D895)
  L-alanine = D-alanine [RHEA:20249]

Pathway: D-alanine biosynthesis (amino-acid biosynthesis) in Halomonas shengliensis.
